D-alanine biosynthesis in Desulfofundulus thermosubterraneus DSM 16057

Class: Amino-acid biosynthesis. Proteins placed by automatic annotation (unreviewed entries).

Sub-pathway: D-alanine from L-alanine
Step 1 of 1: alanine racemase (EC 5.1.1.1). Genes: SAMN02745219_00488 (A0A1M6BRM0)
  L-alanine = D-alanine [RHEA:20249]
